Actinomyces naeslundii CW
=========================

Carbohydrate-active enzymes of this genome, by CAZy family (locus or protein name [GenBank protein]).
Taxonomy ID: 1655
Lineage: cellular organisms; Bacteria; Bacillati; Actinomycetota; Actinomycetes; Actinomycetales; Actinomycetaceae; Actinomyces
Glycoside Hydrolases (GH) in 32 proteins; GlycosylTransferases (GT) in 51 proteins; Carbohydrate Esterases (CE) in 1 proteins; Carbohydrate-Binding Modules (CBM) in 7 proteins

GH1 (1): OFA60_09470 [WAL42284.1]
GH2 (1): OFA60_06280 [WAL44143.1]
GH3 (2): OFA60_04505 [WAL43815.1]; OFA60_12535 [WAL42842.1]
GH13 (7): OFA60_12485 [WAL42832.1]; OFA60_02755 [WAL44192.1]; OFA60_02270 [WAL43414.1]; OFA60_02905 [WAL43526.1]; OFA60_08610 (TreY) [WAL42131.1]; OFA60_05440 [WAL43991.1]; OFA60_06405 [WAL44166.1]
GH16 (2): OFA60_07300 [WAL41888.1]; OFA60_08945 [WAL42187.1]
GH31 (1): OFA60_02910 [WAL43527.1]
GH32 (2): OFA60_12275 [WAL42792.1]; OFA60_09275 [WAL42249.1]
GH32+CBM38+CBM38+CBM38+GH32 (1): OFA60_07605 [WAL41945.1]
GH33 (3): OFA60_03315 [WAL43603.1]; OFA60_11585 (fragment) [WAL42666.1]; OFA60_04305 [WAL43785.1]
GH36 (2): OFA60_06730 [WAL41776.1]; OFA60_11095 [WAL42582.1]
GH42 (1): OFA60_03310 [WAL43602.1]
GH68 (1): OFA60_12270 [WAL42791.1]
GH77 (1): OFA60_02450 (MalQ) [WAL44187.1]
GHnc (2): OFA60_01145 [WAL43201.1]; OFA60_01500 [WAL43266.1]
GT1 (2): OFA60_01350 [WAL43240.1]; OFA60_10765 [WAL42523.1]
GT2 (15): OFA60_01025 [WAL43179.1]; OFA60_07955 [WAL42010.1]; OFA60_09210 [WAL42237.1]; OFA60_03515 (fragment) [WAL43639.1]; OFA60_03570 [WAL43650.1]; OFA60_01020 [WAL43178.1]; OFA60_01470 [WAL44180.1]; OFA60_07405 [WAL41906.1]; OFA60_05925 [WAL44076.1]; OFA60_02090 [WAL43382.1]; OFA60_03520 [WAL43640.1]; OFA60_01015 [WAL43177.1]; OFA60_11775 [WAL42697.1]; OFA60_03660 [WAL44200.1]; OFA60_03650 [WAL43666.1]
GT4 (20): OFA60_10995 [WAL42564.1]; OFA60_11750 [WAL42692.1]; OFA60_03625 [WAL43661.1]; OFA60_04645 [WAL43842.1]; OFA60_02085 [WAL43381.1]; OFA60_10640 [WAL42501.1]; OFA60_03605 [WAL43657.1]; OFA60_03620 [WAL43660.1]; OFA60_03510 [WAL44199.1]; OFA60_10270 (GlgA) [WAL42430.1]; OFA60_10775 [WAL42525.1]; OFA60_01055 [WAL43183.1]; OFA60_08660 [WAL42138.1]; OFA60_11745 [WAL42691.1]; OFA60_01050 [WAL44307.1]; OFA60_00590 (PelF) [WAL43098.1]; OFA60_08115 [WAL42041.1]; OFA60_03505 [WAL43638.1]; OFA60_11795 [WAL42699.1]; OFA60_10770 [WAL42524.1]
GT28 (1): OFA60_01575 [WAL43281.1]
GT35 (1): OFA60_02775 [WAL43500.1]
GT39 (1): OFA60_01180 [WAL43208.1]
GT51 (2): OFA60_06470 [WAL41729.1]; OFA60_05340 [WAL43972.1]
GT87 (1): OFA60_04960 [WAL43901.1]
GT119 (2): OFA60_01580 [WAL43282.1]; OFA60_06780 [WAL41786.1]
GT122 (1): OFA60_02080 [WAL43380.1]
GTnc (5): OFA60_11805 [WAL42701.1]; OFA60_03465 [WAL43632.1]; OFA60_03610 [WAL43658.1]; OFA60_11780 [WAL42698.1]; OFA60_11785 [WAL44283.1]
CE9 (1): OFA60_12380 [WAL44288.1]
CBM48+GH13 (5): OFA60_02740 (GlgX) [WAL43495.1]; OFA60_08615 (GlgX) [WAL42132.1]; OFA60_02770 (GlgB) [WAL43499.1]; OFA60_08605 (TreZ) [WAL42130.1]; OFA60_07045 (PulA) [WAL41837.1]
CBM50 (1): OFA60_03370 [WAL44196.1]